One subsystem of EMBL GEMs Streptococcus caballi DSM 19004, a genome-scale metabolic model of Streptococcus caballi DSM 19004: 7 reactions and 6 genes.
The model file names no subsystems; reactions are grouped by the subsystem or pathway that their identifiers have in BiGG, VMH, KEGG or MetaCyc, so a group may be only a fragment of its pathway.

1. Acetate kinase, EC 2.7.2.15
   Acetate + ATP <-> Acetyl phosphate + ADP  (cytosol)
   Genes: WP_018364101.1

2. Phosphotransacetylase, EC 2.3.1.8
   Acetyl-CoA + Phosphate <-> Acetyl phosphate + Coenzyme A  (cytosol)
   Genes: WP_018364743.1

3. Pyruvate formate lyase, EC 2.3.1.54
   Coenzyme A + Pyruvate -> Acetyl-CoA + Formate  (cytosol)
   Genes: WP_018363893.1 or (WP_018363893.1 and WP_018364910.1)

4. Acetaldehyde dehydrogenase (acetylating), EC 1.2.1.10
   Acetaldehyde + Coenzyme A + Nicotinamide adenine dinucleotide <-> Acetyl-CoA + H+ + Nicotinamide adenine dinucleotide - reduced  (cytosol)
   Genes: WP_018364596.1

5. Acetaldehyde dehydrogenase
   Acetyl-CoA + 2 H+ + 2 Nicotinamide adenine dinucleotide - reduced -> Coenzyme A + Ethanol + 2 Nicotinamide adenine dinucleotide  (cytosol)
   Genes: WP_018364596.1

6. Alcohol dehydrogenase (ethanol), EC 1.1.1.71
   Ethanol + Nicotinamide adenine dinucleotide <-> Acetaldehyde + H+ + Nicotinamide adenine dinucleotide - reduced  (cytosol)
   Genes: WP_018363409.1 or WP_018364596.1

7. Succinyl-CoA:acetate CoA transferase, EC 2.8.3.18
   Acetate + Succinyl-CoA <-> Acetyl-CoA + Succinate  (cytosol)

Genes: WP_018364596.1, WP_018364101.1, WP_018363409.1, WP_018363893.1, WP_018364910.1, WP_018364743.1

Subsystem: Pyruvate metabolism